Pyruvate metabolism - Monoglobus pectinilyticus
KEGG pathway mpec00620
Organism: Monoglobus pectinilyticus (Prokaryotes > Bacteria > Clostridia > Monoglobus)
The steps and any description are KEGG's general ones. This genome's genes are matched to them by orthology.
Only part of this genome's gene assignments is listed here.
Class: Metabolism > Carbohydrate metabolism

[Phosphate acetyltransferase-acetate kinase pathway, acetyl-CoA => acetate (module M00579, complete in this genome)]
1. Acetyl-CoA <=> Acetyl phosphate. Acetyl-CoA + Orthophosphate <=> CoA + Acetyl phosphate (R00230, EC 2.3.1.8). Catalysed by phosphate acetyltransferase: B9O19_00089.
2. Acetyl phosphate <=> Acetate. ATP + Acetate <=> ADP + Acetyl phosphate (R00315, EC 2.7.2.1). Catalysed by acetate kinase: B9O19_00090.

[Further reactions]
Pyruvate <=> Acetyl-CoA. 2 Reduced ferredoxin + Acetyl-CoA + CO2 + 2 H+ <=> 2 Oxidized ferredoxin + Pyruvate + CoA (R01196, EC 1.2.7.1, 1.2.7.11). Catalysed by pyruvate ferredoxin oxidoreductase alpha subunit: B9O19_00196; pyruvate ferredoxin oxidoreductase gamma subunit: B9O19_00197; 2-oxoglutarate/2-oxoacid ferredoxin oxidoreductase subunit alpha: B9O19_00211; 2-oxoglutarate/2-oxoacid ferredoxin oxidoreductase subunit beta: B9O19_00210; pyruvate-ferredoxin/flavodoxin oxidoreductase: B9O19_01330.
Pyruvate <=> Acetyl-CoA. Pyruvate + CoA + Oxidized flavodoxin <=> Acetyl-CoA + CO2 + Reduced flavodoxin (R10866, EC 1.2.8.1). Catalysed by pyruvate-ferredoxin/flavodoxin oxidoreductase: B9O19_01330.
Pyruvate <=> Phosphoenolpyruvate. ATP + Pyruvate + Orthophosphate <=> AMP + Phosphoenolpyruvate + Diphosphate (R00206, EC 2.7.9.1). Catalysed by pyruvate, orthophosphate dikinase: B9O19_01265.
Phosphoenolpyruvate => Pyruvate. ATP + Pyruvate <=> ADP + Phosphoenolpyruvate (R00200, EC 2.7.1.40). Catalysed by pyruvate kinase: B9O19_00226.
Acetyl-CoA + Formate <=> Pyruvate. Acetyl-CoA + Formate <=> CoA + Pyruvate (R00212, EC 2.3.1.54). Catalysed by formate C-acetyltransferase: B9O19_00137.
Acetate <=> Acetyl adenylate. ATP + Acetate <=> Diphosphate + Acetyl adenylate (R00316, EC 6.2.1.1). Catalysed by acetyl-CoA synthetase: B9O19_00256.
Acetyl adenylate <=> Acetyl-CoA. Acetyl adenylate + CoA <=> AMP + Acetyl-CoA (R00236, EC 6.2.1.1). Catalysed by acetyl-CoA synthetase: B9O19_00256.
(S)-Malate <=> Pyruvate. (S)-Malate + NAD+ <=> Pyruvate + CO2 + NADH + H+ (R00214, EC 1.1.1.38). Catalysed by malate dehydrogenase (oxaloacetate-decarboxylating): B9O19_01522.
Acetyl-CoA => alpha-Isopropylmalate. alpha-Isopropylmalate + CoA <=> Acetyl-CoA + 3-Methyl-2-oxobutanoic acid + H2O (R01213, EC 2.3.3.13). Catalysed by 2-isopropylmalate synthase: B9O19_01273, B9O19_01824.
Phosphoenolpyruvate => Pyruvate. Nucleoside triphosphate + Pyruvate <=> NDP + Phosphoenolpyruvate (R02320, EC 2.7.1.40). Catalysed by pyruvate kinase: B9O19_00226.
Oxaloacetate <=> Phosphoenolpyruvate. GTP + Oxaloacetate <=> GDP + Phosphoenolpyruvate + CO2 (R00431, EC 4.1.1.32). Catalysed by phosphoenolpyruvate carboxykinase (GTP): B9O19_01097.
Oxaloacetate <=> Phosphoenolpyruvate. ITP + Oxaloacetate <=> IDP + Phosphoenolpyruvate + CO2 (R00726, EC 4.1.1.32). Catalysed by phosphoenolpyruvate carboxykinase (GTP): B9O19_01097.
Oxaloacetate => Pyruvate. Oxaloacetate + 2 Sodium cation <=> Pyruvate + CO2 + 2 Sodium cation (R12212, EC 7.2.4.2). Catalysed by oxaloacetate decarboxylase (Na+ extruding) subunit alpha: B9O19_01888; carboxybiotin decarboxylase: B9O19_01889.
(S)-Malate <=> Fumarate. (S)-Malate <=> Fumarate + H2O (R01082, EC 4.2.1.2). Catalysed by fumarate hydratase subunit alpha: B9O19_00290; fumarate hydratase subunit beta: B9O19_00095.
(S)-Lactate <=> Pyruvate. (S)-Lactate + NAD+ <=> Pyruvate + NADH + H+ (R00703, EC 1.1.1.27). Catalysed by L-lactate dehydrogenase: B9O19_00958.
Acetaldehyde <=> Acetyl-CoA. Acetaldehyde + CoA + NAD+ <=> Acetyl-CoA + NADH + H+ (R00228, EC 1.2.1.10). Catalysed by acetaldehyde dehydrogenase / alcohol dehydrogenase: B9O19_02145.
Ethanol <=> Acetaldehyde. Ethanol + NAD+ <=> Acetaldehyde + NADH + H+ (R00754, EC 1.1.1.1). Catalysed by acetaldehyde dehydrogenase / alcohol dehydrogenase: B9O19_02145.
(R)-S-Lactoylglutathione => (R)-Lactate. (R)-S-Lactoylglutathione + H2O <=> Glutathione + (R)-Lactate (R01736, EC 3.1.2.6). Catalysed by hydroxyacylglutathione hydrolase: B9O19_02100.

[Modules complete in this genome]
Phosphate acetyltransferase-acetate kinase pathway, acetyl-CoA => acetate (M00579)
Pyruvate oxidation, pyruvate => acetyl-CoA (M00307)
